Organism: Setaria italica
Source: MapMan bin assignment (PLAZA 5.0)

Genes assigned to this bin (1):
- Seita.3G295600

MapMan bin: Chromatin organisation > DNA methylation > RNA-directed DNA methylation (RdDM) pathway > ribonuclease (RTL2)
Identifier: 12.5.1.12
Parent bin: Chromatin organisation > DNA methylation > RNA-directed DNA methylation (RdDM) pathway
